Oxidative phosphorylation in Motiliproteus coralliicola

Class: Energy metabolism. Proteins placed by automatic annotation (unreviewed entries).

Member: cytochrome-c oxidase (EC 7.1.1.9). Genes: ctaD (DV711_02715, A0A369WS72), ccoN (DV711_01520, A0A369WUT2)
  4 Fe(II)-[cytochrome c] + O2 + 8 H(+)(in) = 4 Fe(III)-[cytochrome c] + 2 H2O + 4 H(+)(out) [RHEA:11436]
Other members. Genes: ccoP (DV711_01535, A0A369WTB1)
